Organism: Filobasidium floriforme. Proteins placed by automatic annotation (unreviewed entries).

Other members. Genes: FFLO_03790 (A0A8K0NQI8)

Pathway: UMP biosynthesis via salvage pathway (pyrimidine metabolism) in Filobasidium floriforme.
